# Glycerolipid metabolism - Bilophila wadsworthia
KEGG pathway bws00561
Organism: Bilophila wadsworthia (Prokaryotes > Bacteria > Thermodesulfobacteriota > Bilophila)
Genes are placed on KEGG's reference pathway by orthology. The organism may not use every step.
Only part of this genome's gene assignments is listed here.
Class: Metabolism > Lipid metabolism

Reactions
Acyl phosphate + sn-Glycerol 3-phosphate => 1-Acyl-sn-glycerol 3-phosphate. Acyl phosphate + sn-Glycerol 3-phosphate <=> 1-Acyl-sn-glycerol 3-phosphate + Orthophosphate (R12241, EC 2.3.1.275). Catalysed by acyl phosphate:glycerol-3-phosphate acyltransferase: WCP94_002368.
Acyl-[acyl-carrier protein] => Acyl phosphate. Acyl-[acyl-carrier protein] + Orthophosphate <=> Acyl phosphate + Acyl-carrier protein (R12240, EC 2.3.1.274). Catalysed by phosphate acyltransferase: WCP94_002507.
